MapMan bin: Nutrient uptake > metal homeostasis > iron > long-distance iron transport > ferric cation chelator protein (FPN)
Species: Ananas comosus
Database: MapMan bin assignment (PLAZA 5.0)
Identifier: 25.4.2.5.2
Parent bin: Nutrient uptake > metal homeostasis > iron > long-distance iron transport

Genes assigned to this bin (1):
- Aco011111
